Pyrroloquinoline quinone biosynthesis in Streptomyces mutabilis

Class: Cofactor biosynthesis. Proteins placed by automatic annotation (unreviewed entries).

Member: pyrroloquinoline-quinone synthase (EC 1.3.3.11). Genes: pqqC (FM21_32470, A0A086MRK9)
  6-(2-amino-2-carboxyethyl)-7,8-dioxo-1,2,3,4,7,8-hexahydroquinoline-2,4-dicarboxylate + 3 O2 = pyrroloquinoline quinone + 2 H2O2 + 2 H2O + H(+) [RHEA:10692]
Member: PqqA peptide cyclase (EC 1.21.98.4). Genes: pqqE (FM21_32480, A0A086MRL1)
  [PQQ precursor protein] + S-adenosyl-L-methionine = E-Y cross-linked-[PQQ precursor protein] + 5'-deoxyadenosine + L-methionine + H(+) [RHEA:56836]
Other members. Genes: pqqB (FM21_32465, A0A086MRK8), FM21_32475 (A0A086MRL0)
